Organism: Pontibacter diazotrophicus. Proteins placed by automatic annotation (unreviewed entries).

Member: acyl phosphate:glycerol-3-phosphate acyltransferase (EC 2.3.1.275). Genes: plsY (DXT99_15960, A0A3D8L9N2)
  an acyl phosphate + sn-glycerol 3-phosphate = a 1-acyl-sn-glycero-3-phosphate + phosphate [RHEA:34075]
Member: phosphate acyltransferase (EC 2.3.1.274). Genes: plsX (DXT99_23805, A0A3D8L3B5)
  a fatty acyl-[ACP] + phosphate = an acyl phosphate + holo-[ACP] [RHEA:42292]

Pathway: phospholipid metabolism (lipid metabolism) in Pontibacter diazotrophicus.
